Lipoprotein biosynthesis (diacylglyceryl transfer) in Magnetococcus marinus MC-1

Class: Protein modification. Proteins placed by automatic annotation (unreviewed entries).

Member: phosphatidylglycerol--prolipoprotein diacylglyceryl transferase (EC 2.5.1.145). Genes: lgt (Mmc1_1880, A0L8U5)
  L-cysteinyl-[prolipoprotein] + a 1,2-diacyl-sn-glycero-3-phospho-(1'-sn-glycerol) = an S-1,2-diacyl-sn-glyceryl-L-cysteinyl-[prolipoprotein] + sn-glycerol 1-phosphate + H(+) [RHEA:56712]
